Vesicle trafficking > endocytic trafficking > Retromer-mediated protein recycling > Retromer complex > component VPS26
Davidia involucrata, MapMan bin assignment (PLAZA 5.0)

Identifier: 22.4.2.1.3
Parent bin: Vesicle trafficking > endocytic trafficking > Retromer-mediated protein recycling > Retromer complex

Genes assigned to this bin (2):
- Dinv29240
- Dinv35364
